Pectin degradation in Novosphingobium lindaniclasticum LE124

Class: Glycan metabolism. Proteins placed by automatic annotation (unreviewed entries).

Sub-pathway: 2-dehydro-3-deoxy-D-gluconate from pectin
Step 4 of 5: 5-dehydro-4-deoxy-D-glucuronate isomerase (EC 5.3.1.17). Genes: kduI (L284_04455, T0I2F1)
  5-dehydro-4-deoxy-D-glucuronate = 3-deoxy-D-glycero-2,5-hexodiulosonate [RHEA:23896]
